Pentose phosphate pathway in Desulfuromonas thiophila

Class: Carbohydrate degradation. Proteins placed by automatic annotation (unreviewed entries).

Sub-pathway: D-glyceraldehyde 3-phosphate and beta-D-fructose 6-phosphate from D-ribose 5-phosphate and D-xylulose 5-phosphate (non-oxidative stage)
Step 2 of 3: transaldolase (EC 2.2.1.2). Genes: tal (SAMN05661003_103201, A0A1G6ZZL9)
  D-sedoheptulose 7-phosphate + D-glyceraldehyde 3-phosphate = D-erythrose 4-phosphate + beta-D-fructose 6-phosphate [RHEA:17053]

Sub-pathway: D-ribulose 5-phosphate from D-glucose 6-phosphate (oxidative stage)
Step 1 of 3: glucose-6-phosphate dehydrogenase (NADP(+)) (EC 1.1.1.49); glucose-6-phosphate dehydrogenase [NAD(P)(+)] (EC 1.1.1.363). Genes: zwf (SAMN05661003_11357, A0A1G7DFE3)
  D-glucose 6-phosphate + NADP(+) = 6-phospho-D-glucono-1,5-lactone + NADPH + H(+) [RHEA:15841]
Step 2 of 3: 6-phosphogluconolactonase (EC 3.1.1.31). Genes: pgl (SAMN05661003_11358, A0A1G7DGZ3)
  6-phospho-D-glucono-1,5-lactone + H2O = 6-phospho-D-gluconate + H(+) [RHEA:12556]

Not placed at a step:
Other members. Genes: SAMN05661003_11356 (A0A1G7DHF9)
